One subsystem of EMBL GEMs Yersinia pestis CO92, a genome-scale metabolic model of Yersinia pestis CO92: 33 reactions and 20 genes.
The model file names no subsystems; reactions are grouped by the subsystem or pathway that their identifiers have in BiGG, VMH, KEGG or MetaCyc, so a group may be only a fragment of its pathway.

1. Acetaldehyde reversible transport
   Acetaldehyde [extracellular space] ⇌ Acetaldehyde [cytosol]
   Genes: none (spontaneous)

2. Adenine transport in via proton symport
   Adenine [extracellular space] + H+ [extracellular space] → Adenine [cytosol] + H+ [cytosol]
   Genes: YP_002345130.1

3. L alanine reversible transport via proton symport
   L-Alanine [extracellular space] + H+ [extracellular space] ⇌ L-Alanine [cytosol] + H+ [cytosol]
   Genes: YP_002346853.1

4. Benzoate transport (diffusion)
   Benzoate [extracellular space] ⇌ Benzoate [cytosol]
   Genes: none (spontaneous)

5. CO2 transporter via diffusion
   CO2 [extracellular space] ⇌ CO2 [cytosol]
   Genes: none (spontaneous)

6. Deoxyadenosine transport in via proton symport
   Deoxyadenosine [extracellular space] + H+ [extracellular space] → Deoxyadenosine [cytosol] + H+ [cytosol]
   Genes: YP_002345511.1 or YP_008479690.1

7. Deoxycytidine transport in via proton symport
   Deoxycytidine [extracellular space] + H+ [extracellular space] → Deoxycytidine [cytosol] + H+ [cytosol]
   Genes: YP_002345511.1 or YP_008479690.1

8. Deoxyguanosine transport in via proton symport
   Deoxyguanosine [extracellular space] + H+ [extracellular space] → Deoxyguanosine [cytosol] + H+ [cytosol]
   Genes: YP_008479690.1

9. Deoxyinosine transport in via proton symport
   Deoxyinosine [extracellular space] + H+ [extracellular space] → Deoxyinosine [cytosol] + H+ [cytosol]
   Genes: YP_008479690.1

10. Deoxyribose transport via ABC system
   ATP [cytosol] + H2O [cytosol] + Deoxyribose [extracellular space] → ADP [cytosol] + H+ [cytosol] + Phosphate [cytosol] + Deoxyribose [cytosol]
   Genes: YP_002345910.1 and YP_002347464.1 and YP_002347465.1 and YP_002348505.1

11. Deoxyuridine transport in via proton symport
   Deoxyuridine [extracellular space] + H+ [extracellular space] → Deoxyuridine [cytosol] + H+ [cytosol]
   Genes: YP_002345511.1 or YP_008479690.1

12. Ethanolamine transport via diffusion  extracellular
   Ethanolamine [extracellular space] ⇌ Ethanolamine [cytosol]

13. Glycine reversible transport via proton symport
   Glycine [extracellular space] + H+ [extracellular space] ⇌ Glycine [cytosol] + H+ [cytosol]
   Genes: YP_002346853.1

14. Guanosine transport in via proton symport
   Guanosine [extracellular space] + H+ [extracellular space] → Guanosine [cytosol] + H+ [cytosol]
   Genes: YP_008479690.1

15. Guanine reversible transport via proton symport
   Guanine [extracellular space] + H+ [extracellular space] → Guanine [cytosol] + H+ [cytosol]
   Genes: YP_002345130.1

16. H2O transport via diffusion
   H2O [extracellular space] ⇌ H2O [cytosol]
   Genes: none (spontaneous)

17. H2St
   Hydrogen sulfide [extracellular space] ⇌ Hydrogen sulfide [cytosol]
   Genes: none (spontaneous)

18. L-idonate transport via proton symport, reversible, EC 3.6.3
   H+ [extracellular space] + L-Idonate [extracellular space] ⇌ H+ [cytosol] + L-Idonate [cytosol]

19. Potassium reversible transport  via proton symport
   H+ [extracellular space] + Potassium [extracellular space] → H+ [cytosol] + Potassium [cytosol]
   Genes: YP_002348642.1

20. Lactose transport via proton symport
   H+ [extracellular space] + Lactose [extracellular space] ⇌ H+ [cytosol] + Lactose [cytosol]
   Genes: YP_008479703.1

21. L lactate reversible transport via proton symport
   H+ [extracellular space] + L-Lactate [extracellular space] ⇌ H+ [cytosol] + L-Lactate [cytosol]
   Genes: YP_002346921.1

22. L lysine reversible transport via proton symport
   H+ [extracellular space] + L-Lysine [extracellular space] → H+ [cytosol] + L-Lysine [cytosol]
   Genes: YP_002346334.1

23. Sodium proton antiporter  HNA is 11
   Sodium [cytosol] + H+ [extracellular space] → H+ [cytosol] + Sodium [extracellular space]
   Genes: YP_002345693.1 or YP_002348515.1

24. Ammonia reversible transport
   Ammonium [extracellular space] ⇌ Ammonium [cytosol]
   Genes: none (spontaneous)

25. O2 transport  diffusion
   O2 [extracellular space] ⇌ O2 [cytosol]
   Genes: none (spontaneous)

26. Phosphate reversible transport via symport
   H+ [extracellular space] + Phosphate [extracellular space] ⇌ H+ [cytosol] + Phosphate [cytosol]
   Genes: YP_002345817.1

27. L proline reversible transport via proton symport
   H+ [extracellular space] + L-Proline [extracellular space] ⇌ H+ [cytosol] + L-Proline [cytosol]
   Genes: YP_002347926.1 or YP_002348535.1

28. Na+/Proline-L symporter
   Sodium [extracellular space] + L-Proline [extracellular space] → Sodium [cytosol] + L-Proline [cytosol]
   Genes: YP_002346847.1

29. Pyruvate transport in via proton symport
   H+ [extracellular space] + Pyruvate [extracellular space] ⇌ H+ [cytosol] + Pyruvate [cytosol]
   Genes: YP_002346921.1

30. SO4t4 2
   2 Sodium [extracellular space] + Sulfate [extracellular space] → 2 Sodium [cytosol] + Sulfate [cytosol]
   Genes: YP_002347522.1

31. Spermidine transport out via proton antiport
   Spermidine [cytosol] + H+ [extracellular space] → H+ [cytosol] + Spermidine [extracellular space]
   Genes: YP_002346531.1

32. Uridine transport in via proton symport
   H+ [extracellular space] + Uridine [extracellular space] → H+ [cytosol] + Uridine [cytosol]
   Genes: YP_002345511.1 or YP_008479690.1

33. Xanthosine transport in via proton symport
   H+ [extracellular space] + Xanthosine [extracellular space] ⇌ H+ [cytosol] + Xanthosine [cytosol]
   Genes: YP_008479690.1

Subsystem: Transport, extracellular